A KEGG organism pathway
Organism: Corticium candelabrum (Eukaryotes > Animals > other Metazoa > Poriferans)
Derived from the reference map by orthology, which does not show that the pathway is active here.
Only part of this genome's gene assignments is listed here.

[Genes]
134190887: casein kinase II subunit beta-like [K03115]
134191043: ribonuclease P/MRP protein subunit POP5 [K03537; EC 3.1.26.5]
134177911: ribonuclease P protein subunit POP4 [K03538; EC 3.1.26.5]
134185966: ribonuclease III [K03685; EC 3.1.26.3]
134187570: nucleolar GTP-binding protein [K06943]
134183093: RIO kinase 1 [K07178; EC 2.7.11.1]
134192019: RIO kinase 2 [K07179; EC 2.7.11.1]
134181654: 60S ribosomal export protein NMD3 [K07562]
134197519: H/ACA ribonucleoprotein complex subunit 2 [K11129]
134194490: H/ACA ribonucleoprotein complex subunit 4 [K11131; EC 5.4.99.-]
134178193: RNA-binding protein NOB1 [K11883]
134182791: 5'-3' exoribonuclease 1 [K12618; EC 3.1.13.-]
134198143: 5'-3' exoribonuclease 2 [K12619; EC 3.1.13.-]
134184408: U4/U6 small nuclear ribonucleoprotein SNU13 [K12845]
134190410: NTF2-related export protein 1/2 [K14285]
134180502: exportin-1 [K14290]
134184921: ribonuclease P/MRP protein subunit RPP20 [K14527; EC 3.1.26.5]
134179188: ribonucleases P/MRP protein subunit RPP40 [K14530; EC 3.1.26.5]
134183223: nuclear GTP-binding protein [K14537]
134197455: large subunit GTPase 1 [K14539; EC 3.6.1.-]
134191896: U3 small nucleolar RNA-associated protein 22 [K14544]
134184600: ribosomal RNA-processing protein 7 [K14545]
134182248: U3 small nucleolar RNA-associated protein 4 [K14548]
134185509: U3 small nucleolar RNA-associated protein 15 [K14549]
134184239: NET1-associated nuclear protein 1 (U3 small nucleolar RNA-associated protein 17) [K14552]
134189550: U3 small nucleolar RNA-associated protein 18 [K14553]
134185779: U3 small nucleolar RNA-associated protein 21 [K14554]
134178962: U3 small nucleolar RNA-associated protein 13 [K14555]
134186736: U3 small nucleolar RNA-associated protein 12 [K14556]
134191982: U3 small nucleolar RNA-associated protein MPP10 [K14559]
134186668: U3 small nucleolar ribonucleoprotein protein IMP3 [K14560]
134177025: rRNA 2'-O-methyltransferase fibrillarin [K14563; EC 2.1.1.-]
134194877: nucleolar protein 56 [K14564]
134179781: U3 small nucleolar RNA-associated protein 24 [K14566]
134186366: U3 small nucleolar RNA-associated protein 14 [K14567]
134177483: ribosome biogenesis protein BMS1 [K14569]
134179468: ribosome biogenesis ATPase [K14571]
134180824: nucleolar protein 4 [K14573]
134183541: ribosome maturation protein SDO1 [K14574]
134191730: ATPase family gene 2 protein homolog A [K14575]
134192379: adenylate kinase [K18532; EC 2.7.4.3]

This pathway is Ribosome biogenesis in eukaryotes - Corticium candelabrum.
KEGG pathway cclm03008
Class: Genetic Information Processing > Translation
